Organism: Homo sapiens

Predicted complexes listed under this subunit:
- PAPLN, [this subunit], THOP1, SEMA3A [hu.MAP3]
- [this subunit], DNAJA4, SIRT5, GTF2IRD1 [hu.MAP]

Subunit: RET